Solute transport > carrier-mediated transport > phosphate transporter (PHT2)
Ananas comosus, MapMan bin assignment (PLAZA 5.0)

Identifier: 24.2.17
Parent bin: Solute transport > carrier-mediated transport

Genes assigned to this bin (1):
- LOC109723112 (inorganic phosphate transporter 2-1, chloroplastic)
